Pathway: Benzoate degradation - Burkholderia stabilis
KEGG pathway bstl00362
Organism: Burkholderia stabilis (Prokaryotes > Bacteria > Betaproteobacteria > Burkholderia)
Genes are placed on KEGG's reference pathway by orthology. The organism may not use every step.
Class: Metabolism > Xenobiotics biodegradation and metabolism

[Catechol meta-cleavage, catechol => acetyl-CoA / 4-methylcatechol => propanoyl-CoA (module M00569, complete in this genome)]
Step 1: Catechol => 2-Hydroxymuconate semialdehyde. Catechol + Oxygen <=> 2-Hydroxymuconate semialdehyde (R00816, EC 1.13.11.2). Catalysed by catechol 2,3-dioxygenase: BBJ41_10495.
Step 2: 2-Hydroxymuconate semialdehyde => 2-Hydroxymuconate. 2-Hydroxymuconate semialdehyde + NAD+ + H2O <=> 2-Hydroxymuconate + NADH + H+ (R02762, EC 1.2.1.85). Catalysed by aminomuconate-semialdehyde/2-hydroxymuconate-6-semialdehyde dehydrogenase: BBJ41_33975, BBJ41_10505.
Step 3: 2-Hydroxymuconate <=> gamma-Oxalocrotonate (R03966, EC 5.3.2.6). Catalysed by 4-oxalocrotonate tautomerase: BBJ41_22700, BBJ41_10530, BBJ41_30865, BBJ41_32125.
Step 4: gamma-Oxalocrotonate => 2-Hydroxy-2,4-pentadienoate. gamma-Oxalocrotonate <=> 2-Hydroxy-2,4-pentadienoate + CO2 (R02602, EC 4.1.1.77). Catalysed by 2-oxo-3-hexenedioate decarboxylase: BBJ41_33955, BBJ41_10525.
* Alternative to steps 2-4: 2-Hydroxymuconate semialdehyde => 2-Hydroxy-2,4-pentadienoate. 2-Hydroxy-2,4-pentadienoate + Formate <=> 2-Hydroxymuconate semialdehyde + H2O (R02604, EC 3.7.1.9). Catalysed by 2-hydroxymuconate-semialdehyde hydrolase: BBJ41_10595.
Step 5: 2-Hydroxy-2,4-pentadienoate => 4-Hydroxy-2-oxopentanoate. 2-Hydroxy-2,4-pentadienoate + H2O <=> 4-Hydroxy-2-oxopentanoate (R02601, EC 4.2.1.80). Catalysed by 2-keto-4-pentenoate hydratase: BBJ41_33970, BBJ41_34080, BBJ41_34135, BBJ41_28495; 2-oxopent-4-enoate/cis-2-oxohex-4-enoate hydratase: BBJ41_10510, BBJ41_21340.
Step 6: 4-Hydroxy-2-oxopentanoate => Pyruvate + Acetaldehyde. Acetaldehyde + Pyruvate <=> 4-Hydroxy-2-oxopentanoate (R00750, EC 4.1.3.39). Catalysed by 4-hydroxy 2-oxovalerate aldolase: BBJ41_33960, BBJ41_34070, BBJ41_34125; 4-hydroxy-2-oxovalerate/4-hydroxy-2-oxohexanoate aldolase: BBJ41_10520, BBJ41_21350.
Step 7: Acetaldehyde <=> Acetyl-CoA. Acetaldehyde + CoA + NAD+ <=> Acetyl-CoA + NADH + H+ (R00228, EC 1.2.1.10). Catalysed by acetaldehyde dehydrogenase: BBJ41_34075, BBJ41_34130; acetaldehyde/propanal dehydrogenase: BBJ41_10515, BBJ41_21345.
Step 8: New starting compound: 4-Methylcatechol => 2-Hydroxy-5-methyl-cis,cis-muconic semialdehyde. 4-Methylcatechol + Oxygen <=> 2-Hydroxy-5-methyl-cis,cis-muconic semialdehyde (R05295, EC 1.13.11.2). Catalysed by catechol 2,3-dioxygenase: BBJ41_10495.
Step 9: 2-Hydroxy-5-methyl-cis,cis-muconic semialdehyde => 2-Hydroxy-5-methyl-cis,cis-muconate. 2-Hydroxy-5-methyl-cis,cis-muconic semialdehyde + NAD+ + H2O <=> 2-Hydroxy-5-methyl-cis,cis-muconate + NADH + H+ (R05353, EC 1.2.1.85). Catalysed by aminomuconate-semialdehyde/2-hydroxymuconate-6-semialdehyde dehydrogenase: BBJ41_33975, BBJ41_10505.
Step 10: 2-Hydroxy-5-methyl-cis,cis-muconate <=> 2-Oxo-5-methyl-cis-muconate (R05389, EC 5.3.2.6). Catalysed by 4-oxalocrotonate tautomerase: BBJ41_22700, BBJ41_10530, BBJ41_30865, BBJ41_32125.
Step 11: 2-Oxo-5-methyl-cis-muconate => 2-Hydroxy-cis-hex-2,4-dienoate. 2-Oxo-5-methyl-cis-muconate <=> 2-Hydroxy-cis-hex-2,4-dienoate + CO2 (R05374, EC 4.1.1.77). Catalysed by 2-oxo-3-hexenedioate decarboxylase: BBJ41_33955, BBJ41_10525.
* Alternative to steps 9-11: 2-Hydroxy-5-methyl-cis,cis-muconic semialdehyde => 2-Hydroxy-cis-hex-2,4-dienoate. 2-Hydroxy-5-methyl-cis,cis-muconic semialdehyde + H2O <=> Formate + 2-Hydroxy-cis-hex-2,4-dienoate (R05865, EC 3.7.1.9). Catalysed by 2-hydroxymuconate-semialdehyde hydrolase: BBJ41_10595.
Step 12: 2-Hydroxy-cis-hex-2,4-dienoate => 4-Hydroxy-2-oxohexanoic acid. 2-Hydroxy-cis-hex-2,4-dienoate + H2O <=> 4-Hydroxy-2-oxohexanoic acid (R05864, EC 4.2.1.132). Catalysed by 2-oxopent-4-enoate/cis-2-oxohex-4-enoate hydratase: BBJ41_10510, BBJ41_21340.
Step 13: 4-Hydroxy-2-oxohexanoic acid => Pyruvate + Propanal. Propanal + Pyruvate <=> 4-Hydroxy-2-oxohexanoic acid (R05298, EC 4.1.3.43). Catalysed by 4-hydroxy-2-oxovalerate/4-hydroxy-2-oxohexanoate aldolase: BBJ41_10520, BBJ41_21350.
Step 14: Propanal => Propanoyl-CoA. Propanal + NAD+ + CoA <=> Propanoyl-CoA + NADH + H+ (R09097, EC 1.2.1.87). Catalysed by acetaldehyde/propanal dehydrogenase: BBJ41_10515, BBJ41_21345.

[Catechol ortho-cleavage, catechol => 3-oxoadipate (module M00568, complete in this genome)]
Step 1: Catechol => cis,cis-Muconate. Catechol + Oxygen <=> cis,cis-Muconate (R00817, EC 1.13.11.1). Catalysed by catechol 1,2-dioxygenase: BBJ41_36445, BBJ41_31680.
Step 2: cis,cis-Muconate <=> (S)-5-Oxo-2,5-dihydrofuran-2-acetate (R06989, EC 5.5.1.1). Catalysed by muconate cycloisomerase: BBJ41_36440, BBJ41_31685.
Step 3: (S)-5-Oxo-2,5-dihydrofuran-2-acetate <=> 2-Oxo-2,3-dihydrofuran-5-acetate (R06990, EC 5.3.3.4). Catalysed by muconolactone D-isomerase: BBJ41_31675.
Step 4: 2-Oxo-2,3-dihydrofuran-5-acetate => 3-Oxoadipate. 2-Oxo-2,3-dihydrofuran-5-acetate + H2O <=> 3-Oxoadipate (R02991, EC 3.1.1.24). Catalysed by 3-oxoadipate enol-lactonase: BBJ41_28285.

[Benzene degradation, benzene => catechol (module M00548, complete in this genome)]
Step 1: Benzene => Phenol. Benzene + Oxygen + NADH + H+ <=> Phenol + NAD+ + H2O (R10042, EC 1.14.13.244). Catalysed by phenol/toluene 2-monooxygenase (NADH) P3/A3: BBJ41_10475; phenol/toluene 2-monooxygenase (NADH) P1/A1: BBJ41_10465; phenol/toluene 2-monooxygenase (NADH) P2/A2: BBJ41_10470; phenol/toluene 2-monooxygenase (NADH) P4/A4: BBJ41_10480; phenol/toluene 2-monooxygenase (NADH) P5/A5: BBJ41_10485; phenol/toluene 2-monooxygenase (NADH) P0/A0: BBJ41_10460.
Step 2: Phenol => Catechol. Phenol + Oxygen + NADH + H+ <=> Catechol + NAD+ + H2O (R10043, EC 1.14.13.244). Catalysed by phenol/toluene 2-monooxygenase (NADH) P3/A3: BBJ41_10475; phenol/toluene 2-monooxygenase (NADH) P1/A1: BBJ41_10465; phenol/toluene 2-monooxygenase (NADH) P2/A2: BBJ41_10470; phenol/toluene 2-monooxygenase (NADH) P4/A4: BBJ41_10480; phenol/toluene 2-monooxygenase (NADH) P5/A5: BBJ41_10485; phenol/toluene 2-monooxygenase (NADH) P0/A0: BBJ41_10460.

[Further reactions]
* 2-Hydroxycyclohexane-1-carbonyl-CoA => 2-Oxocyclohexane-1-carbonyl-CoA. 2-Hydroxycyclohexane-1-carbonyl-CoA + NAD+ <=> 2-Oxocyclohexane-1-carbonyl-CoA + NADH + H+ (R05582, EC 1.1.1.-). Catalysed by 2-hydroxycyclohexanecarboxyl-CoA dehydrogenase: BBJ41_37840.
* Benzene-1,2,4-triol => 3-Hydroxy-cis,cis-muconate. Benzene-1,2,4-triol + Oxygen <=> 3-Hydroxy-cis,cis-muconate (R04061, EC 1.13.11.37). Catalysed by hydroxyquinol 1,2-dioxygenase: BBJ41_36155, BBJ41_05385.
* 2-Maleylacetate => 3-Oxoadipate. 3-Oxoadipate + NAD+ <=> 2-Maleylacetate + NADH + H+ (R02988, EC 1.3.1.32). Catalysed by maleylacetate reductase: BBJ41_29845, BBJ41_05395, BBJ41_36165.
* 3-Oxoadipate => 3-Oxoadipyl-CoA. Succinyl-CoA + 3-Oxoadipate <=> Succinate + 3-Oxoadipyl-CoA (R02990, EC 2.8.3.6). Catalysed by 3-oxoadipate CoA-transferase, alpha subunit: BBJ41_28270; 3-oxoadipate CoA-transferase, beta subunit: BBJ41_28275.
* 3-Oxoadipyl-CoA => Succinyl-CoA + Acetyl-CoA. Succinyl-CoA + Acetyl-CoA <=> CoA + 3-Oxoadipyl-CoA (R00829, EC 2.3.1.16, 2.3.1.174). Catalysed by acetyl-CoA acyltransferase: BBJ41_15180; 3-oxoadipyl-CoA thiolase: BBJ41_12470, BBJ41_26860.
* 2-Maleylacetate => 3-Oxoadipate. 3-Oxoadipate + NADP+ <=> 2-Maleylacetate + NADPH + H+ (R02989, EC 1.3.1.32). Catalysed by maleylacetate reductase: BBJ41_29845, BBJ41_05395, BBJ41_36165.
* 3,4-Dihydroxybenzoate => 3-Carboxy-cis,cis-muconate. 3,4-Dihydroxybenzoate + Oxygen <=> 3-Carboxy-cis,cis-muconate (R01631, EC 1.13.11.3). Catalysed by protocatechuate 3,4-dioxygenase, alpha subunit: BBJ41_19475; protocatechuate 3,4-dioxygenase, beta subunit: BBJ41_19480.
* 3-Carboxy-cis,cis-muconate => 2-Carboxy-2,5-dihydro-5-oxofuran-2-acetate. 2-Carboxy-2,5-dihydro-5-oxofuran-2-acetate <=> 3-Carboxy-cis,cis-muconate (R03307, EC 5.5.1.2). Catalysed by 3-carboxy-cis,cis-muconate cycloisomerase: BBJ41_28280.
* 2-Carboxy-2,5-dihydro-5-oxofuran-2-acetate <=> 2-Oxo-2,3-dihydrofuran-5-acetate. 2-Carboxy-2,5-dihydro-5-oxofuran-2-acetate <=> 2-Oxo-2,3-dihydrofuran-5-acetate + CO2 (R03470, EC 4.1.1.44). Catalysed by 4-carboxymuconolactone decarboxylase: BBJ41_28290, BBJ41_31080, BBJ41_02775, BBJ41_31590, BBJ41_19035, BBJ41_25700.
* 4-Hydroxybenzoate <=> 3,4-Dihydroxybenzoate. 4-Hydroxybenzoate + Oxygen + NADPH + H+ <=> 3,4-Dihydroxybenzoate + NADP+ + H2O (R01298, EC 1.14.13.2). Catalysed by p-hydroxybenzoate 3-monooxygenase: BBJ41_28265.
* 3-Hydroxypimeloyl-CoA => 3-Oxopimeloyl-CoA. 3-Hydroxypimeloyl-CoA + NAD+ <=> 3-Oxopimeloyl-CoA + NADH + H+ (R05305, EC 1.1.1.35). Catalysed by 3-hydroxyacyl-CoA dehydrogenase: BBJ41_15175, BBJ41_02420, BBJ41_14245.
* 3-Oxopimeloyl-CoA => Glutaryl-CoA. 3-Oxopimeloyl-CoA + CoA <=> Glutaryl-CoA + Acetyl-CoA (R05586, EC 2.3.1.16). Catalysed by acetyl-CoA acyltransferase: BBJ41_15180.
* Glutaryl-CoA => Crotonoyl-CoA. Glutaryl-CoA + Electron-transferring flavoprotein <=> Crotonoyl-CoA + Reduced electron-transferring flavoprotein + CO2 (R02488, EC 1.3.8.6). Catalysed by glutaryl-CoA dehydrogenase: BBJ41_08110.
* Crotonoyl-CoA => (S)-3-Hydroxybutanoyl-CoA. (S)-3-Hydroxybutanoyl-CoA <=> Crotonoyl-CoA + H2O (R03026, EC 4.2.1.17). Catalysed by enoyl-CoA hydratase: BBJ41_12480.
* (S)-3-Hydroxybutanoyl-CoA => Acetoacetyl-CoA. (S)-3-Hydroxybutanoyl-CoA + NADP+ <=> Acetoacetyl-CoA + NADPH + H+ (R01976, EC 1.1.1.157). Catalysed by 3-hydroxybutyryl-CoA dehydrogenase: BBJ41_35585, BBJ41_21915.
* Acetoacetyl-CoA => Acetyl-CoA. 2 Acetyl-CoA <=> CoA + Acetoacetyl-CoA (R00238, EC 2.3.1.16, 2.3.1.9). Catalysed by acetyl-CoA C-acetyltransferase: BBJ41_38130, BBJ41_35580, BBJ41_19790, BBJ41_02430, BBJ41_03045, BBJ41_03080, BBJ41_14910, BBJ41_21405, BBJ41_21435, BBJ41_34810; acetyl-CoA acyltransferase: BBJ41_15180.
* 3-Hydroxybenzoate => 2,5-Dihydroxybenzoate. 3-Hydroxybenzoate + Oxygen + NADH + H+ <=> 2,5-Dihydroxybenzoate + NAD+ + H2O (R02589, EC 1.14.13.24). Catalysed by 3-hydroxybenzoate 6-monooxygenase: BBJ41_19360.
* 3-Sulfocatechol => 2-Hydroxymuconate. 3-Sulfocatechol + Oxygen + H2O <=> 2-Hydroxymuconate + Sulfite (R07795, EC 1.13.11.2). Catalysed by catechol 2,3-dioxygenase: BBJ41_10495.
* Benzoate => (1R,6S)-1,6-Dihydroxycyclohexa-2,4-diene-1-carboxylate. Benzoate + NADH + H+ + Oxygen <=> (1R,6S)-1,6-Dihydroxycyclohexa-2,4-diene-1-carboxylate + NAD+ (R05621, EC 1.14.12.10). Catalysed by benzoate/toluate 1,2-dioxygenase subunit alpha: BBJ41_36450; benzoate/toluate 1,2-dioxygenase subunit beta: BBJ41_36455; benzoate/toluate 1,2-dioxygenase reductase component: BBJ41_36460.
* (1R,6S)-1,6-Dihydroxycyclohexa-2,4-diene-1-carboxylate => Catechol. (1R,6S)-1,6-Dihydroxycyclohexa-2,4-diene-1-carboxylate + NAD+ <=> Catechol + NADH + CO2 + H+ (R00813, EC 1.3.1.25). Catalysed by dihydroxycyclohexadiene carboxylate dehydrogenase: benD (BBJ41_36465).
* Benzoate => (1R,6S)-1,6-Dihydroxycyclohexa-2,4-diene-1-carboxylate. Benzoate + NADPH + H+ + Oxygen <=> (1R,6S)-1,6-Dihydroxycyclohexa-2,4-diene-1-carboxylate + NADP+ (R05622, EC 1.14.12.10). Catalysed by benzoate/toluate 1,2-dioxygenase subunit alpha: BBJ41_36450; benzoate/toluate 1,2-dioxygenase subunit beta: BBJ41_36455; benzoate/toluate 1,2-dioxygenase reductase component: BBJ41_36460.

[Modules complete in this genome]
* Benzene degradation, benzene => catechol (M00548)
* Benzoate degradation, benzoate => catechol / methylbenzoate => methylcatechol (M00551)
* Catechol ortho-cleavage, catechol => 3-oxoadipate (M00568)
* Catechol meta-cleavage, catechol => acetyl-CoA / 4-methylcatechol => propanoyl-CoA (M00569)
